DNA replication in Allosphingosinicella humi

Class: Genetic information processing. Proteins placed by automatic annotation (unreviewed entries).

Member: ribonucleoside-diphosphate reductase (EC 1.17.4.1). Genes: DF286_06905 (A0A2U2J2Q1), DF286_06915 (A0A2U2J2U6)
  a 2'-deoxyribonucleoside 5'-diphosphate + [thioredoxin]-disulfide + H2O = a ribonucleoside 5'-diphosphate + [thioredoxin]-dithiol [RHEA:23252]
